Pathway: Folate biosynthesis - Mycolicibacterium arabiense
KEGG pathway marz00790
Organism: Mycolicibacterium arabiense (Prokaryotes > Bacteria > Actinomycetota > Mycolicibacterium)
Genes are placed on KEGG's reference pathway by orthology. The organism may not use every step.
Class: Metabolism > Metabolism of cofactors and vitamins

Tetrahydrofolate biosynthesis, GTP => THF (module M00126, complete in this genome)
1. GTP => Formamidopyrimidine nucleoside triphosphate. GTP + H2O <=> Formamidopyrimidine nucleoside triphosphate (R00428, EC 3.5.4.16). Catalysed by GTP cyclohydrolase IA: folE (MARA_46920).
2. Formamidopyrimidine nucleoside triphosphate => 2,5-Diaminopyrimidine nucleoside triphosphate. Formamidopyrimidine nucleoside triphosphate + H2O <=> 2,5-Diaminopyrimidine nucleoside triphosphate + Formate (R05046, EC 3.5.4.16). Catalysed by GTP cyclohydrolase IA: folE.
3. 2,5-Diaminopyrimidine nucleoside triphosphate <=> 2,5-Diamino-6-(5'-triphosphoryl-3',4'-trihydroxy-2'-oxopentyl)-amino-4-oxopyrimidine (R05048, EC 3.5.4.16). Catalysed by GTP cyclohydrolase IA: folE.
4. 2,5-Diamino-6-(5'-triphosphoryl-3',4'-trihydroxy-2'-oxopentyl)-amino-4-oxopyrimidine => 7,8-Dihydroneopterin 3'-triphosphate. 7,8-Dihydroneopterin 3'-triphosphate + H2O <=> 2,5-Diamino-6-(5'-triphosphoryl-3',4'-trihydroxy-2'-oxopentyl)-amino-4-oxopyrimidine (R04639, EC 3.5.4.16). Catalysed by GTP cyclohydrolase IA: folE.
5. 7,8-Dihydroneopterin 3'-triphosphate => Dihydroneopterin phosphate. Reaction R04638. No gene is listed for this step.
6. Dihydroneopterin phosphate => 7,8-Dihydroneopterin. Reaction R04621. No gene is listed for this step.
* Alternative to steps 5-6: 7,8-Dihydroneopterin 3'-triphosphate => 7,8-Dihydroneopterin. 7,8-Dihydroneopterin 3'-triphosphate + 3 H2O <=> 7,8-Dihydroneopterin + 3 Orthophosphate (R04620, EC 3.1.3.1). Catalysed by alkaline phosphatase D: phoD (MARA_29920), MARA_40030.
7. 7,8-Dihydroneopterin => 6-(Hydroxymethyl)-7,8-dihydropterin. 7,8-Dihydroneopterin <=> Glycolaldehyde + 6-(Hydroxymethyl)-7,8-dihydropterin (R03504, EC 4.1.2.25). Catalysed by 7,8-dihydroneopterin aldolase/epimerase/oxygenase: folB (MARA_46940).
8. 6-(Hydroxymethyl)-7,8-dihydropterin => 6-Hydroxymethyl-7,8-dihydropterin diphosphate. ATP + 6-(Hydroxymethyl)-7,8-dihydropterin <=> AMP + 6-Hydroxymethyl-7,8-dihydropterin diphosphate (R03503, EC 2.7.6.3). Catalysed by 2-amino-4-hydroxy-6-hydroxymethyldihydropteridine diphosphokinase: folK (MARA_46950).
9. From the product of step 7: 6-(Hydroxymethyl)-7,8-dihydropterin => Dihydropteroate. 6-(Hydroxymethyl)-7,8-dihydropterin + 4-Aminobenzoate <=> Dihydropteroate + H2O (R03066, EC 2.5.1.15). Catalysed by dihydropteroate synthase: folP_1 (MARA_46930).
10. From the product of step 8: 6-Hydroxymethyl-7,8-dihydropterin diphosphate => Dihydropteroate. 6-Hydroxymethyl-7,8-dihydropterin diphosphate + 4-Aminobenzoate <=> Diphosphate + Dihydropteroate (R03067, EC 2.5.1.15). Catalysed by dihydropteroate synthase: folP_1.
11. Dihydropteroate => Dihydrofolate. ATP + Dihydropteroate + L-Glutamate <=> ADP + Orthophosphate + Dihydrofolate (R02237, EC 6.3.2.12, 6.3.2.17). Catalysed by dihydrofolate synthase / folylpolyglutamate synthase: MARA_59750.
12. Dihydrofolate <=> Tetrahydrofolate. Tetrahydrofolate + NAD+ <=> Dihydrofolate + NADH + H+ (R00936, EC 1.5.1.3). Catalysed by dihydrofolate reductase: folA (MARA_17030). Alternatively: Tetrahydrofolate + NADP+ <=> Dihydrofolate + NADPH + H+ (R00939, EC 1.5.1.3). Catalysed by dihydrofolate reductase: folA.

Molybdenum cofactor biosynthesis, GTP => molybdenum cofactor (module M00880, partly present)
1. GTP => (8S)-3',8-Cyclo-7,8-dihydroguanosine 5'-triphosphate. GTP + S-Adenosyl-L-methionine + Reduced acceptor <=> (8S)-3',8-Cyclo-7,8-dihydroguanosine 5'-triphosphate + 5'-Deoxyadenosine + L-Methionine + Acceptor (R09394, EC 4.1.99.22). Catalysed by GTP 3',8-cyclase: moaA (MARA_50380).
2. (8S)-3',8-Cyclo-7,8-dihydroguanosine 5'-triphosphate => Precursor Z. (8S)-3',8-Cyclo-7,8-dihydroguanosine 5'-triphosphate + H2O <=> Precursor Z + Diphosphate (R11372, EC 4.6.1.17). Catalysed by cyclic pyranopterin monophosphate synthase: moaC (MARA_50330).
3. Precursor Z => Molybdopterin. Precursor Z + 2 Thiocarboxy-[sulfur-carrier protein] <=> Molybdopterin + 2 Sulfur-carrier protein (R09395, EC 2.8.1.12). Catalysed by molybdopterin synthase catalytic subunit: moaE (MARA_50350).
4. Molybdopterin => Adenylated molybdopterin. Reaction R09726. No gene is listed for this step.
5. Adenylated molybdopterin => Molybdoenzyme molybdenum cofactor. Adenylated molybdopterin + Molybdate <=> Molybdoenzyme molybdenum cofactor + AMP + H2O (R09735, EC 2.10.1.1). Catalysed by molybdopterin molybdotransferase: MARA_32040, MARA_52030.

Further reactions
* GTP => 2,5-Diamino-6-(5-phospho-D-ribosylamino)pyrimidin-4(3H)-one. GTP + 4 H2O <=> Formate + 2,5-Diamino-6-(5-phospho-D-ribosylamino)pyrimidin-4(3H)-one + 2 Orthophosphate (R00425, EC 3.5.4.25). Catalysed by 3,4-dihydroxy 2-butanone 4-phosphate synthase / GTP cyclohydrolase II: ribAB (MARA_13780).
* 7,8-Dihydroneopterin => 7,8-Dihydroxanthopterin. 7,8-Dihydroneopterin + Oxygen <=> 7,8-Dihydroxanthopterin + Formate + Glycolaldehyde (R11037, EC 1.13.11.81). Catalysed by 7,8-dihydroneopterin aldolase/epimerase/oxygenase: folB.
* 7,8-Dihydroneopterin <=> 7,8-Dihydromonapterin (R11073, EC 5.1.99.8). Catalysed by 7,8-dihydroneopterin aldolase/epimerase/oxygenase: folB.
* Dihydrofolate <=> Folate. Dihydrofolate + NAD+ <=> Folate + NADH + H+ (R02235, EC 1.5.1.3). Catalysed by dihydrofolate reductase: folA.
* Folate => Tetrahydrofolate. Tetrahydrofolate + 2 NAD+ <=> Folate + 2 NADH + 2 H+ (R00937, EC 1.5.1.3). Catalysed by dihydrofolate reductase: folA.
* Tetrahydrofolate <=> THF-L-glutamate. ATP + Tetrahydrofolate + L-Glutamate <=> ADP + Orthophosphate + THF-L-glutamate (R00942, EC 6.3.2.17). Catalysed by dihydrofolate synthase / folylpolyglutamate synthase: MARA_59750.
* Folate => Tetrahydrofolate. Tetrahydrofolate + 2 NADP+ <=> Folate + 2 NADPH + 2 H+ (R00940, EC 1.5.1.3). Catalysed by dihydrofolate reductase: folA.
* Dihydrofolate <=> Folate. Dihydrofolate + NADP+ <=> Folate + NADPH + H+ (R02236, EC 1.5.1.3). Catalysed by dihydrofolate reductase: folA.
* 4a-Hydroxytetrahydrobiopterin => Dihydrobiopterin. 4a-Hydroxytetrahydrobiopterin <=> Dihydrobiopterin + H2O (R04734, EC 4.2.1.96). Catalysed by 4a-hydroxytetrahydrobiopterin dehydratase: MARA_17560, MARA_54980.
* 7,8-Dihydrobiopterin => Tetrahydrobiopterin. Tetrahydrobiopterin + NADP+ <=> 7,8-Dihydrobiopterin + NADPH + H+ (R11765, EC 1.5.1.3). Catalysed by dihydrofolate reductase: folA.
* Molybdoenzyme molybdenum cofactor => Guanylyl molybdenum cofactor. Molybdoenzyme molybdenum cofactor + GTP <=> Guanylyl molybdenum cofactor + Diphosphate (R11581, EC 2.7.7.77). Catalysed by molybdenum cofactor guanylyltransferase: mobA (MARA_59660).
* Chorismate => 4-Amino-4-deoxychorismate. Chorismate + L-Glutamine <=> 4-Amino-4-deoxychorismate + L-Glutamate (R01716, EC 2.6.1.85). Catalysed by para-aminobenzoate synthetase component II: MARA_38300; para-aminobenzoate synthetase component I: pabB (MARA_52530).
* 4-Amino-4-deoxychorismate => 4-Aminobenzoate. 4-Amino-4-deoxychorismate <=> 4-Aminobenzoate + Pyruvate (R05553, EC 4.1.3.38). Catalysed by 4-amino-4-deoxychorismate lyase: MARA_49730.
* THF-polyglutamate <=> THF-polyglutamate. ATP + THF-polyglutamate(n) + L-Glutamate <=> ADP + Orthophosphate + THF-polyglutamate(n+1) (R04241, EC 6.3.2.17). Catalysed by dihydrofolate synthase / folylpolyglutamate synthase: MARA_59750.

Compounds on the reference map, across all species
GTP; Tetrahydrofolate; 5-Phospho-alpha-D-ribose 1-diphosphate; 4-Hydroxybenzoate; Chorismate; Glycolaldehyde; Dihydrobiopterin; Tetrahydrobiopterin; Dihydrofolate; Folate; 4-Aminobenzoate; Sepiapterin; Dihydropteroate; 5,6,7,8-Tetrahydromethanopterin; 6-(Hydroxymethyl)-7,8-dihydropterin; 2,5-Diamino-6-(5-phospho-D-ribosylamino)pyrimidin-4(3H)-one; Pyrimidodiazepine; 7,8-Dihydrobiopterin; THF-polyglutamate; 6-Pyruvoyltetrahydropterin; 6-Lactoyl-5,6,7,8-tetrahydropterin; 6-Hydroxymethyl-7,8-dihydropterin diphosphate; 7,8-Dihydroneopterin; 7,8-Dihydroneopterin 3'-triphosphate; Formamidopyrimidine nucleoside triphosphate; 2,5-Diaminopyrimidine nucleoside triphosphate; Molybdopterin; Dihydroneopterin phosphate; Neopterin; 7,8-Dihydromethanopterin; 2,5-Diamino-6-(5'-triphosphoryl-3',4'-trihydroxy-2'-oxopentyl)-amino-4-oxopyrimidine; Biopterin; THF-L-glutamate; 4-Amino-4-deoxychorismate; 4a-Hydroxytetrahydrobiopterin; 7-Cyano-7-carbaguanine; 7-Aminomethyl-7-carbaguanine; Molybdoenzyme molybdenum cofactor; Precursor Z; Tetrahydrosarcinapterin; Adenylated molybdopterin; Guanylyl molybdenum cofactor; 6-Carboxy-5,6,7,8-tetrahydropterin; 7-Carboxy-7-carbaguanine; L-threo-Tetrahydrobiopterin; 4-(beta-D-Ribofuranosyl)aniline 5'-phosphate; N-[(7,8-Dihydropterin-6-yl)methyl]-4-(beta-D-ribofuranosyl)aniline 5'-phosphate; 7,8-Dihydroneopterin 2'-phosphate; 7,8-Dihydroneopterin 2',3'-cyclic phosphate; 5,6,7,8-Tetrahydromonapterin; 7,8-Dihydromonapterin; 7,8-Dihydroxanthopterin; 7,8-Dihydromonapterin 3'-triphosphate; 4-(beta-D-Ribofuranosyl)phenol 5'-phosphate; (8S)-3',8-Cyclo-7,8-dihydroguanosine 5'-triphosphate; Cytidylyl molybdenum cofactor; Thio-molybdenum cofactor; 6-(1'-Hydroxy-2'-oxopropyl)-tetrahydropterin

Modules complete in this genome
* Tetrahydrofolate biosynthesis, GTP => THF (M00126)

Related pathways
* Purine metabolism; Benzoate degradation; Phenylalanine, tyrosine and tryptophan biosynthesis; One carbon pool by folate; Methane metabolism
